# Glycine, serine and threonine metabolism - Pseudomonas koreensis
KEGG pathway pkr00260
Organism: Pseudomonas koreensis (Prokaryotes > Bacteria > other Gammaproteobacteria > Pseudomonas)
The steps and any description are KEGG's general ones. This genome's genes are matched to them by orthology.
Class: Metabolism > Amino acid metabolism

Serine is derived from 3-phospho-D-glycerate, an intermediate of glycolysis, and glycine is derived from serine. Threonine is an essential amino acid, which animals cannot synthesize. In bacteria and plants, threonine is derived from aspartate.

[Betaine degradation, bacteria, betaine => pyruvate (module M00975, complete in this genome)]
Step 1: Betaine => N,N-Dimethylglycine. Betaine + NADH + H+ + Oxygen <=> N,N-Dimethylglycine + NAD+ + Formaldehyde + H2O (R13016, EC 1.14.13.251). Catalysed by glycine betaine monooxygenase A: AYO71_27960; glycine betaine monooxygenase B: AYO71_27955.
Step 2: N,N-Dimethylglycine => Sarcosine. N,N-Dimethylglycine + 2 Oxidized ferredoxin + H2O <=> Sarcosine + Formaldehyde + 2 Reduced ferredoxin + 2 H+ (R13028, EC 1.5.7.3). Catalysed by N,N-dimethylglycine/sarcosine dehydrogenase: AYO71_27980; N,N-dimethylglycine/sarcosine dehydrogenase ferredoxin subunit: AYO71_27975; N,N-dimethylglycine/sarcosine catabolism electron transfer flavoprotein subunit alpha: AYO71_27970; N,N-dimethylglycine/sarcosine catabolism electron transfer flavoprotein subunit beta: AYO71_27965.
Step 3: Sarcosine => Glycine. Sarcosine + H2O + Oxygen <=> Glycine + Formaldehyde + Hydrogen peroxide (R00610, EC 1.5.3.1). Catalysed by sarcosine oxidase, subunit alpha: AYO71_27910; sarcosine oxidase, subunit beta: AYO71_27920; sarcosine oxidase, subunit delta: AYO71_27915; sarcosine oxidase, subunit gamma: AYO71_27905. Alternatively: Sarcosine + Tetrahydrofolate + Oxygen <=> Glycine + 5,10-Methylenetetrahydrofolate + Hydrogen peroxide (R12967, EC 1.5.3.24). Catalysed by sarcosine oxidase, subunit alpha: AYO71_27910; sarcosine oxidase, subunit beta: AYO71_27920; sarcosine oxidase, subunit delta: AYO71_27915; sarcosine oxidase, subunit gamma: AYO71_27905. Alternatively: Sarcosine + 2 Oxidized ferredoxin + H2O <=> Glycine + Formaldehyde + 2 Reduced ferredoxin + 2 H+ (R13029, EC 1.5.7.3). Catalysed by N,N-dimethylglycine/sarcosine dehydrogenase: AYO71_27980; N,N-dimethylglycine/sarcosine dehydrogenase ferredoxin subunit: AYO71_27975; N,N-dimethylglycine/sarcosine catabolism electron transfer flavoprotein subunit alpha: AYO71_27970; N,N-dimethylglycine/sarcosine catabolism electron transfer flavoprotein subunit beta: AYO71_27965.
Step 4: Glycine <=> L-Serine. 5,10-Methylenetetrahydrofolate + Glycine + H2O <=> Tetrahydrofolate + L-Serine (R00945, EC 2.1.2.1). Catalysed by glycine hydroxymethyltransferase: glyA (AYO71_27925), glyA (AYO71_26290).
Step 5: L-Serine => Pyruvate. L-Serine <=> Pyruvate + Ammonia (R00220, EC 4.3.1.17, 4.3.1.19). Catalysed by L-serine dehydratase: AYO71_07355, AYO71_28050, AYO71_23915; threonine dehydratase: AYO71_01620.

[Threonine biosynthesis, aspartate => homoserine => threonine (module M00018, complete in this genome)]
Step 1: L-Aspartate => 4-Phospho-L-aspartate. ATP + L-Aspartate <=> ADP + 4-Phospho-L-aspartate (R00480, EC 2.7.2.4). Catalysed by aspartate kinase: AYO71_23395.
Step 2: 4-Phospho-L-aspartate => L-Aspartate 4-semialdehyde. L-Aspartate 4-semialdehyde + Orthophosphate + NADP+ <=> 4-Phospho-L-aspartate + NADPH + H+ (R02291, EC 1.2.1.11). Catalysed by aspartate-semialdehyde dehydrogenase: AYO71_12425.
Step 3: L-Aspartate 4-semialdehyde <=> L-Homoserine. L-Homoserine + NAD+ <=> L-Aspartate 4-semialdehyde + NADH + H+ (R01773, EC 1.1.1.3). Catalysed by homoserine dehydrogenase: AYO71_07875. Alternatively: L-Homoserine + NADP+ <=> L-Aspartate 4-semialdehyde + NADPH + H+ (R01775, EC 1.1.1.3). Catalysed by homoserine dehydrogenase: AYO71_07875.
Step 4: L-Homoserine => O-Phospho-L-homoserine. ATP + L-Homoserine <=> ADP + O-Phospho-L-homoserine (R01771, EC 2.7.1.39). Catalysed by phosphoserine / homoserine phosphotransferase: thrH (AYO71_11730); homoserine kinase type II: AYO71_03230.
Step 5: O-Phospho-L-homoserine => L-Threonine. O-Phospho-L-homoserine + H2O <=> L-Threonine + Orthophosphate (R01466, EC 4.2.3.1). Catalysed by threonine synthase: AYO71_07880.

[Serine biosynthesis, glycerate-3P => serine (module M00020, complete in this genome)]
Step 1: 3-Phospho-D-glycerate <=> 3-Phosphonooxypyruvate. 3-Phospho-D-glycerate + NAD+ <=> 3-Phosphonooxypyruvate + NADH + H+ (R01513, EC 1.1.1.95). Catalysed by D-3-phosphoglycerate dehydrogenase / 2-oxoglutarate reductase: AYO71_01590.
Step 2: 3-Phosphonooxypyruvate <=> O-Phospho-L-serine. O-Phospho-L-serine + 2-Oxoglutarate <=> 3-Phosphonooxypyruvate + L-Glutamate (R04173, EC 2.6.1.52). Catalysed by phosphoserine aminotransferase: AYO71_22395.
Step 3: O-Phospho-L-serine => L-Serine. O-Phospho-L-serine + H2O <=> L-Serine + Orthophosphate (R00582, EC 3.1.3.3). Catalysed by phosphoserine phosphatase: AYO71_05280; phosphoserine / homoserine phosphotransferase: thrH.

[Betaine biosynthesis, choline => betaine (module M00555, complete in this genome)]
Step 1: Choline => Betaine aldehyde. Choline + Acceptor <=> Betaine aldehyde + Reduced acceptor (R01025, EC 1.1.99.1). Catalysed by choline dehydrogenase: AYO71_28085.
Step 2: Betaine aldehyde => Betaine. Betaine aldehyde + NAD+ + H2O <=> Betaine + NADH + 2 H+ (R02565, EC 1.2.1.8). Catalysed by betaine-aldehyde dehydrogenase: AYO71_28080, AYO71_24285. Alternatively: Betaine aldehyde + NADP+ + H2O <=> Betaine + NADPH + 2 H+ (R02566, EC 1.2.1.8). Catalysed by betaine-aldehyde dehydrogenase: AYO71_28080, AYO71_24285.

[Glycine cleavage system (module M00621, complete in this genome)]
Step 1: Glycine + Lipoylprotein <=> [Protein]-S8-aminomethyldihydrolipoyllysine + CO2 (R03425, EC 1.4.4.2). Catalysed by glycine cleavage system P protein (glycine dehydrogenase): AYO71_01420, AYO71_23910.
Step 2: [Protein]-S8-aminomethyldihydrolipoyllysine + Tetrahydrofolate <=> Dihydrolipoylprotein + 5,10-Methylenetetrahydrofolate + Ammonia (R04125, EC 2.1.2.10). Catalysed by glycine cleavage system T protein (aminomethyltransferase): AYO71_01410, gcvT (AYO71_23920).
Step 3: Dihydrolipoylprotein => Lipoylprotein. Dihydrolipoylprotein + NAD+ <=> Lipoylprotein + NADH + H+ (R03815, EC 1.8.1.4). Catalysed by dihydrolipoyl dehydrogenase: AYO71_00250, AYO71_10975, AYO71_19185.
Step 4: From the substrate of step 2: Glycine + Tetrahydrofolate => Ammonia + 5,10-Methylenetetrahydrofolate. Glycine + Tetrahydrofolate + NAD+ <=> 5,10-Methylenetetrahydrofolate + Ammonia + CO2 + NADH + H+ (R01221, EC 1.4.1.27). Catalysed by glycine cleavage system P protein (glycine dehydrogenase): AYO71_01420, AYO71_23910; dihydrolipoyl dehydrogenase: AYO71_00250, AYO71_10975, AYO71_19185; glycine cleavage system T protein (aminomethyltransferase): AYO71_01410, gcvT; glycine cleavage system H protein: AYO71_01415, AYO71_23905.

[Cysteine biosynthesis, homocysteine + serine => cysteine (module M00338, complete in this genome)]
Step 1: L-Serine + L-Homocysteine => L-Cystathionine. L-Serine + L-Homocysteine <=> L-Cystathionine + H2O (R01290, EC 4.2.1.22). Catalysed by cystathionine beta-synthase: AYO71_18260.
Step 2: L-Cystathionine <=> L-Cysteine. L-Cystathionine + H2O <=> L-Cysteine + Ammonia + 2-Oxobutanoate (R01001, EC 4.4.1.1). Catalysed by cystathionine gamma-lyase: AYO71_18265.

[Further reactions]
- L-Aspartate 4-semialdehyde => L-2,4-Diaminobutanoate. L-Glutamate + L-Aspartate 4-semialdehyde <=> 2-Oxoglutarate + L-2,4-Diaminobutanoate (R06977, EC 2.6.1.76). Catalysed by diaminobutyrate-2-oxoglutarate transaminase: AYO71_21470.
- L-Threonine <=> Glycine. L-Threonine <=> Glycine + Acetaldehyde (R00751, EC 4.1.2.48). Catalysed by threonine aldolase: AYO71_23405, AYO71_27935.
- Aminoacetone => Methylglyoxal. Aminoacetone + H2O + Oxygen <=> Methylglyoxal + Ammonia + Hydrogen peroxide (R02529, EC 1.4.3.4). Catalysed by monoamine oxidase: AYO71_02085.
- Glycine <=> L-Allothreonine. L-Allothreonine <=> Glycine + Acetaldehyde (R06171, EC 4.1.2.48). Catalysed by threonine aldolase: AYO71_23405, AYO71_27935.
- L-Threonine => 2-Oxobutanoate. L-Threonine <=> 2-Oxobutanoate + Ammonia (R00996, EC 4.3.1.19). Catalysed by threonine dehydratase: AYO71_01620.
- L-Serine <=> D-Serine (R00589, EC 5.1.1.10). Catalysed by amino-acid racemase: AYO71_15830.
- D-Serine <=> Pyruvate. D-Serine <=> Pyruvate + Ammonia (R00221, EC 4.3.1.18). Catalysed by D-serine dehydratase: AYO71_14990.
- L-Serine => L-Cysteine. L-Serine + Hydrogen sulfide <=> L-Cysteine + H2O (R00891, EC 4.2.1.22). Catalysed by cystathionine beta-synthase: AYO71_18260.
- L-Serine => Phosphatidylserine. CDP-diacylglycerol + L-Serine <=> CMP + Phosphatidylserine (R01800, EC 2.7.8.8). Catalysed by CDP-diacylglycerol---serine O-phosphatidyltransferase: pssA (AYO71_16345); CDP-diacylglycerol---serine O-phosphatidyltransferase: AYO71_25825.
- L-Serine => L-Tryptophan. L-Serine + Indoleglycerol phosphate <=> L-Tryptophan + D-Glyceraldehyde 3-phosphate + H2O (R02722, EC 4.2.1.20). Catalysed by tryptophan synthase alpha chain: trpA (AYO71_03450); tryptophan synthase beta chain: AYO71_03445.
- D-Glycerate <=> Hydroxypyruvate. D-Glycerate + NAD+ <=> Hydroxypyruvate + NADH + H+ (R01388, EC 1.1.1.29, 1.1.1.81). Catalysed by glycerate dehydrogenase: AYO71_25435; glyoxylate/hydroxypyruvate/2-ketogluconate reductase: AYO71_07430.
- D-Glycerate <=> Hydroxypyruvate. D-Glycerate + NADP+ <=> Hydroxypyruvate + NADPH + H+ (R01392, EC 1.1.1.79, 1.1.1.81). Catalysed by glyoxylate/hydroxypyruvate/2-ketogluconate reductase: AYO71_07430.
- D-Glycerate => 2-Phospho-D-glycerate. D-Glycerate + ATP <=> 2-Phospho-D-glycerate + ADP (R08572, EC 2.7.1.165). Catalysed by glycerate 2-kinase: AYO71_17605; glycerate 2-kinase: AYO71_10865.
- 2-Phospho-D-glycerate <=> 3-Phospho-D-glycerate (R01518, EC 5.4.2.12). Catalysed by 2,3-bisphosphoglycerate-independent phosphoglycerate mutase: AYO71_04450.

[Compounds on the reference map, across all species]
CO2; Ammonia; Pyruvate; Glycine; Glyoxylate; L-Aspartate; L-Serine; L-Tryptophan; L-Cysteine; Tetrahydrofolate; 2-Oxobutanoate; Choline; 5,10-Methylenetetrahydrofolate; Hydroxypyruvate; L-Threonine; 3-Phospho-D-glycerate; Sarcosine; D-Glycerate; L-Homoserine; Creatine; 5-Aminolevulinate; L-Aspartate 4-semialdehyde; Methylglyoxal; Betaine aldehyde; Guanidinoacetate; 2-Phospho-D-glycerate; Betaine; D-Serine; 1,3-Diaminopropane; O-Phospho-L-serine; N,N-Dimethylglycine; O-Phospho-L-homoserine; [Protein]-S8-aminomethyldihydrolipoyllysine; Aminoacetone; Lipoylprotein; L-Cystathionine; Phosphatidylserine; Dihydrolipoylprotein; 4-Phospho-L-aspartate; (R)-1-Aminopropan-2-ol; 3-Phosphonooxypyruvate; L-2,4-Diaminobutanoate; L-2-Amino-3-oxobutanoic acid; L-Allothreonine; Ectoine; N(gamma)-Acetyldiaminobutyrate; 5-Hydroxyectoine; N(alpha)-Acetyl-L-2,4-diaminobutyrate

[Modules complete in this genome]
- Serine biosynthesis, glycerate-3P => serine (M00020)
- Cysteine biosynthesis, homocysteine + serine => cysteine (M00338)
- Threonine biosynthesis, aspartate => homoserine => threonine (M00018)
- Betaine biosynthesis, choline => betaine (M00555)
- Glycine cleavage system (M00621)
- Betaine degradation, bacteria, betaine => pyruvate (M00975)

[Related pathways]
- Glycolysis / Gluconeogenesis; Citrate cycle (TCA cycle); Purine metabolism; Alanine, aspartate and glutamate metabolism; Cysteine and methionine metabolism; Valine, leucine and isoleucine biosynthesis; Lysine biosynthesis; Arginine and proline metabolism; Cyanoamino acid metabolism; D-Amino acid metabolism; Glycerophospholipid metabolism; Pyruvate metabolism; Glyoxylate and dicarboxylate metabolism; Propanoate metabolism; Methane metabolism; Porphyrin metabolism; Sulfur metabolism
